Pathway: Peptidoglycan biosynthesis - Butyricimonas virosa
KEGG pathway bvir00550
Organism: Butyricimonas virosa (Prokaryotes > Bacteria > Bacteroidota > Butyricimonas)
Genes are placed on KEGG's reference pathway by orthology. The organism may not use every step.
Class: Metabolism > Glycan biosynthesis and metabolism

[Reactions]
* UDP-N-acetyl-alpha-D-glucosamine => UDP-N-acetyl-3-(1-carboxyvinyl)-D-glucosamine. Phosphoenolpyruvate + UDP-N-acetyl-alpha-D-glucosamine <=> UDP-N-acetyl-3-(1-carboxyvinyl)-D-glucosamine + Orthophosphate (R00660, EC 2.5.1.7). Catalysed by UDP-N-acetylglucosamine 1-carboxyvinyltransferase: murA (I6J59_18730).
* UDP-N-acetyl-3-(1-carboxyvinyl)-D-glucosamine => UDP-N-acetylmuramate. UDP-N-acetylmuramate + NAD+ <=> UDP-N-acetyl-3-(1-carboxyvinyl)-D-glucosamine + NADH + H+ (R03191, EC 1.3.1.98). Catalysed by UDP-N-acetylmuramate dehydrogenase: murB (I6J59_18185).
* UDP-N-acetylmuramate => UDP-N-acetylmuramoyl-L-alanine. ATP + UDP-N-acetylmuramate + L-Alanine <=> ADP + Orthophosphate + UDP-N-acetylmuramoyl-L-alanine (R03193, EC 6.3.2.8). Catalysed by UDP-N-acetylmuramate--alanine ligase: I6J59_14000.
* UDP-N-acetylmuramoyl-L-alanine => UDP-N-acetylmuramoyl-L-alanyl-D-glutamate. ATP + UDP-N-acetylmuramoyl-L-alanine + D-Glutamate <=> ADP + Orthophosphate + UDP-N-acetylmuramoyl-L-alanyl-D-glutamate (R02783, EC 6.3.2.9). Catalysed by UDP-N-acetylmuramoylalanine--D-glutamate ligase: murD (I6J59_14015).
* UDP-N-acetylmuramoyl-L-alanyl-gamma-D-glutamyl-L-lysine + D-Alanyl-D-alanine => UDPMurNAc(oyl-L-Ala-D-gamma-Glu-L-Lys-D-Ala-D-Ala). ATP + UDP-N-acetylmuramoyl-L-alanyl-gamma-D-glutamyl-L-lysine + D-Alanyl-D-alanine <=> ADP + Orthophosphate + UDPMurNAc(oyl-L-Ala-D-gamma-Glu-L-Lys-D-Ala-D-Ala) (R04573, EC 6.3.2.10). Catalysed by Alr-MurF fusion protein: I6J59_07005; UDP-N-acetylmuramoyl-tripeptide--D-alanyl-D-alanine ligase: I6J59_06500.
* UDPMurNAc(oyl-L-Ala-D-gamma-Glu-L-Lys-D-Ala-D-Ala) + di-trans,poly-cis-Undecaprenyl phosphate => MurAc(oyl-L-Ala-D-gamma-Glu-L-Lys-D-Ala-D-Ala)-diphospho-undecaprenol. UDPMurNAc(oyl-L-Ala-D-gamma-Glu-L-Lys-D-Ala-D-Ala) + di-trans,poly-cis-Undecaprenyl phosphate <=> UMP + MurAc(oyl-L-Ala-D-gamma-Glu-L-Lys-D-Ala-D-Ala)-diphospho-undecaprenol (R05629, EC 2.7.8.13). Catalysed by phospho-N-acetylmuramoyl-pentapeptide-transferase: I6J59_14020.
* MurAc(oyl-L-Ala-D-gamma-Glu-L-Lys-D-Ala-D-Ala)-diphospho-undecaprenol => Undecaprenyl-diphospho-N-acetylmuramoyl-(N-acetylglucosamine)-L-alanyl-gamma-D-glutamyl-L-lysyl-D-alanyl-D-alanine. MurAc(oyl-L-Ala-D-gamma-Glu-L-Lys-D-Ala-D-Ala)-diphospho-undecaprenol + UDP-N-acetyl-alpha-D-glucosamine <=> Undecaprenyl-diphospho-N-acetylmuramoyl-(N-acetylglucosamine)-L-alanyl-gamma-D-glutamyl-L-lysyl-D-alanyl-D-alanine + UDP (R05662, EC 2.4.1.227). Catalysed by UDP-N-acetylglucosamine--N-acetylmuramyl-(pentapeptide) pyrophosphoryl-undecaprenol N-acetylglucosamine transferase: murG (I6J59_14005).
* UDP-N-acetylmuramoyl-L-alanyl-D-glutamate => UDP-N-acetylmuramoyl-L-alanyl-gamma-D-glutamyl-meso-2,6-diaminopimelate. ATP + UDP-N-acetylmuramoyl-L-alanyl-D-glutamate + meso-2,6-Diaminoheptanedioate <=> ADP + Orthophosphate + UDP-N-acetylmuramoyl-L-alanyl-gamma-D-glutamyl-meso-2,6-diaminopimelate (R02788, EC 6.3.2.13). Catalysed by UDP-N-acetylmuramoyl-L-alanyl-D-glutamate--2,6-diaminopimelate ligase: I6J59_14025.
* UDP-N-acetylmuramoyl-L-alanyl-gamma-D-glutamyl-meso-2,6-diaminopimelate + D-Alanyl-D-alanine => UDP-N-acetylmuramoyl-L-alanyl-D-glutamyl-6-carboxy-L-lysyl-D-alanyl-D-alanine. ATP + UDP-N-acetylmuramoyl-L-alanyl-gamma-D-glutamyl-meso-2,6-diaminopimelate + D-Alanyl-D-alanine <=> ADP + Orthophosphate + UDP-N-acetylmuramoyl-L-alanyl-D-glutamyl-6-carboxy-L-lysyl-D-alanyl-D-alanine (R04617, EC 6.3.2.10). Catalysed by Alr-MurF fusion protein: I6J59_07005; UDP-N-acetylmuramoyl-tripeptide--D-alanyl-D-alanine ligase: I6J59_06500.
* UDP-N-acetylmuramoyl-L-alanyl-D-glutamyl-6-carboxy-L-lysyl-D-alanyl-D-alanine + di-trans,poly-cis-Undecaprenyl phosphate => Undecaprenyl-diphospho-N-acetylmuramoyl-L-alanyl-D-glutamyl-meso-2,6-diaminopimeloyl-D-alanyl-D-alanine. UDP-N-acetylmuramoyl-L-alanyl-D-glutamyl-6-carboxy-L-lysyl-D-alanyl-D-alanine + di-trans,poly-cis-Undecaprenyl phosphate <=> UMP + Undecaprenyl-diphospho-N-acetylmuramoyl-L-alanyl-D-glutamyl-meso-2,6-diaminopimeloyl-D-alanyl-D-alanine (R05630, EC 2.7.8.13). Catalysed by phospho-N-acetylmuramoyl-pentapeptide-transferase: I6J59_14020.
* Undecaprenyl-diphospho-N-acetylmuramoyl-L-alanyl-D-glutamyl-meso-2,6-diaminopimeloyl-D-alanyl-D-alanine => Undecaprenyl-diphospho-N-acetylmuramoyl-(N-acetylglucosamine)-L-alanyl-D-glutamyl-meso-2,6-diaminopimeloyl-D-alanyl-D-alanine. Undecaprenyl-diphospho-N-acetylmuramoyl-L-alanyl-D-glutamyl-meso-2,6-diaminopimeloyl-D-alanyl-D-alanine + UDP-N-acetyl-alpha-D-glucosamine <=> Undecaprenyl-diphospho-N-acetylmuramoyl-(N-acetylglucosamine)-L-alanyl-D-glutamyl-meso-2,6-diaminopimeloyl-D-alanyl-D-alanine + UDP (R05032, EC 2.4.1.227). Catalysed by UDP-N-acetylglucosamine--N-acetylmuramyl-(pentapeptide) pyrophosphoryl-undecaprenol N-acetylglucosamine transferase: murG.
* UDP-N-acetyl-3-(1-carboxyvinyl)-D-glucosamine => UDP-N-acetylmuramate. UDP-N-acetylmuramate + NADP+ <=> UDP-N-acetyl-3-(1-carboxyvinyl)-D-glucosamine + NADPH + H+ (R03192, EC 1.3.1.98). Catalysed by UDP-N-acetylmuramate dehydrogenase: murB.
* D-Alanine <=> D-Alanyl-D-alanine. ATP + 2 D-Alanine <=> ADP + Orthophosphate + D-Alanyl-D-alanine (R01150, EC 6.3.2.4). Catalysed by D-alanine-D-alanine ligase: I6J59_06815.
* trans,trans-Farnesyl diphosphate => di-trans,poly-cis-Undecaprenyl diphosphate. trans,trans-Farnesyl diphosphate + 8 Isopentenyl diphosphate <=> di-trans,poly-cis-Undecaprenyl diphosphate + 8 Diphosphate (R06447, EC 2.5.1.31). Catalysed by undecaprenyl diphosphate synthase: I6J59_17095.
* di-trans,poly-cis-Undecaprenyl diphosphate => di-trans,poly-cis-Undecaprenyl phosphate. di-trans,poly-cis-Undecaprenyl diphosphate + H2O <=> di-trans,poly-cis-Undecaprenyl phosphate + Orthophosphate (R05627, EC 3.6.1.27). Catalysed by undecaprenyl-diphosphatase: I6J59_00125; undecaprenyl-diphosphatase: I6J59_13855.

[Other genes on the map]
* I6J59_03145: transglycosylase domain-containing protein [K05366; EC 2.4.99.28, 3.4.16.4]
* I6J59_11575: transglycosylase domain-containing protein [K05366; EC 2.4.99.28, 3.4.16.4]
* pbpC (I6J59_10260): penicillin-binding protein 1C [K05367; EC 2.4.99.28]
* I6J59_14010: FtsW/RodA/SpoVE family cell cycle protein [K03588; EC 2.4.99.28]
* rodA (I6J59_11985): rod shape-determining protein RodA [K05837; EC 2.4.99.28]
* mrdA (I6J59_11990): penicillin-binding protein 2 [K05515; EC 3.4.16.4]
* I6J59_14030: transpeptidase family protein [K03587; EC 3.4.16.4]
* dacB (I6J59_13955): D-alanyl-D-alanine carboxypeptidase/D-alanyl-D-alanine-endopeptidase [K07259; EC 3.4.16.4, 3.4.21.-]
